Nucleotide Salvage Pathway in Chitinophaga jiangningensis DSM 27406
Subsystem of EMBL GEMs Chitinophaga jiangningensis DSM 27406, a genome-scale metabolic model of Chitinophaga jiangningensis DSM 27406. It holds 98 reactions and 61 genes.
The model file names no subsystems; reactions are grouped by the subsystem or pathway that their identifiers have in BiGG, VMH, KEGG or MetaCyc, so a group may be only a fragment of its pathway.

reaction | equation | compartment | EC | gene rule | PMID
ADK1: Adenylate kinase | AMP + ATP ⇌ 2 ADP | cytosol | 2.7.4.3 | WP_073084644.1 | -
ADK3: Adentylate kinase (GTP) | AMP + GTP ⇌ ADP + GDP | cytosol | 2.7.4.4 | WP_073084396.1 or WP_073084644.1 | -
ADPRDP: ADPribose diphosphatase | ADPribose + H2O → AMP + 2 H+ + Alpha-D-Ribose 5-phosphate | cytosol | 3.6.1.13 | WP_073078715.1 or WP_073079148.1 or WP_073082263.1 or WP_073086171.1 | -
AMPN: AMP nucleosidase | AMP + H2O → Adenine + Alpha-D-Ribose 5-phosphate | cytosol | 3.2.2.4 | WP_073083039.1 | -
ADD: Adenine deaminase | Adenine + H+ + H2O → Hypoxanthine + Ammonium | cytosol | 3.5.4.2 | WP_073083483.1 or WP_073084097.1 | -
HXAND: Hypoxanthine dehydrogenase | H2O + Hypoxanthine + NAD+ → H+ + NADH + Xanthine | cytosol | 1.17.1.4 | WP_073086415.1 or WP_073087439.1 | -
PUNP7: Purine-nucleoside phosphorylase (Xanthosine) | Phosphate + Xanthosine ⇌ Alpha-D-Ribose 1-phosphate + Xanthine | cytosol | 2.4.2.1 | WP_073077160.1 | -
PUNP1: Purine-nucleoside phosphorylase (Adenosine) | Adenosine + Phosphate ⇌ Adenine + Alpha-D-Ribose 1-phosphate | cytosol | 2.4.2.1 | WP_073077160.1 | -
PUNP2: Purine-nucleoside phosphorylase (Deoxyadenosine) | Deoxyadenosine + Phosphate ⇌ 2-Deoxy-D-ribose 1-phosphate + Adenine | cytosol | 2.4.2.1 | WP_073077160.1 | -
DURIPP: Deoxyuridine phosphorylase | Deoxyuridine + Phosphate ⇌ 2-Deoxy-D-ribose 1-phosphate + Uracil | cytosol | 2.4.2.4 | WP_073077160.1 | -
PUNP4: Purine-nucleoside phosphorylase (Deoxyguanosine) | Deoxyguanosine + Phosphate ⇌ 2-Deoxy-D-ribose 1-phosphate + Guanine | cytosol | 2.4.2.4 | WP_073077160.1 | -
PUNP6: Purine-nucleoside phosphorylase (Deoxyinosine) | Deoxyinosine + Phosphate ⇌ 2-Deoxy-D-ribose 1-phosphate + Hypoxanthine | cytosol | 2.4.2.4 | WP_073077160.1 | -
HXPRT: Hypoxanthine phosphoribosyltransferase (Hypoxanthine) | Hypoxanthine + 5-Phospho-alpha-D-ribose 1-diphosphate → IMP + Diphosphate | cytosol | 2.4.2.8 | WP_073077510.1 | -
PUNP5: Purine-nucleoside phosphorylase (Inosine) | Inosine + Phosphate ⇌ Hypoxanthine + Alpha-D-Ribose 1-phosphate | cytosol | 2.4.2.15 | WP_073077160.1 | -
PUNP3: Purine-nucleoside phosphorylase (Guanosine) | Guanosine + Phosphate ⇌ Guanine + Alpha-D-Ribose 1-phosphate | cytosol | 2.4.2.15 | WP_073077160.1 | -
GUAD: Guanine deaminase | Guanine + H+ + H2O → Ammonium + Xanthine | cytosol | 3.5.4.3 | WP_073086108.1 | -
XAND: Xanthine dehydrogenase | H2O + NAD+ + Xanthine → H+ + NADH + Urate | cytosol | 1.17.1.4 | WP_073086415.1 or WP_073087439.1 | -
XPPT: Xanthine phosphoribosyltransferase | 5-Phospho-alpha-D-ribose 1-diphosphate + Xanthine → Diphosphate + Xanthosine 5'-phosphate | cytosol | 2.4.2.8 | WP_073077510.1 | -
NTD10: 5'-nucleotidase (XMP) | H2O + Xanthosine 5'-phosphate → Phosphate + Xanthosine | cytosol | 3.1.3.5 | WP_073085097.1 | -
GUAPRT: Guanine phosphoribosyltransferase | Guanine + 5-Phospho-alpha-D-ribose 1-diphosphate → GMP + Diphosphate | cytosol | 2.4.2.8 | WP_073077510.1 | -
GK1: Guanylate kinase (GMP:ATP) | ATP + GMP ⇌ ADP + GDP | cytosol | 2.7.4.8 | WP_073084396.1 | -
NTD9: 5'-nucleotidase (GMP) | GMP + H2O → Guanosine + Phosphate | cytosol | 3.1.3.5 | WP_073085097.1 | -
PYNP2r: Pyrimidine-nucleoside phosphorylase (uracil) | Phosphate + Uridine ⇌ Alpha-D-Ribose 1-phosphate + Uracil | cytosol | 2.4.2.3 | WP_073087108.1 | -
PYROX: Pyrimidine oxygenase | H+ + NADH + O2 + Uracil → NAD+ + Ureidoacrylate peracid | cytosol | - | - | -
URACPAH: Peroxyureidoacrylate hydrolase | H2O + Ureidoacrylate peracid → Carbamate + H+ + Peroxyaminoacrylate | cytosol | 3.5.1.110 | WP_073077972.1 | -
CBMD: Carbamate deaminase | Carbamate + 2 H+ → CO2 + Ammonium | cytosol | 4.2.1.104 | none (spontaneous) | -
POAACR: Peroxyaminoacrylate reductase | NADH + Peroxyaminoacrylate → 3-Aminoacrylate + H2O + NAD+ | cytosol | - | WP_073084467.1 | -
3AMACHYD: 3-aminoacrylate hydrolase | 3-Aminoacrylate + H+ + H2O → Malonate semialdehyde + Ammonium | cytosol | 3.5.1.- | WP_073080520.1 | -
MSAR: Malonic semialdehyde reductase | H+ + Malonate semialdehyde + NADPH → 3-Hydroxypropanoate + NADP+ | cytosol | 1.1.1.298 | WP_073077588.1 | -
UPPRT: Uracil phosphoribosyltransferase | 5-Phospho-alpha-D-ribose 1-diphosphate + Uracil → Diphosphate + UMP | cytosol | 2.4.2.9 | WP_073080332.1 or WP_073080874.1 or WP_073084102.1 | -
NTD2: 5'-nucleotidase (UMP) | H2O + UMP → Phosphate + Uridine | cytosol | 3.1.3.5 | WP_073082428.1 or WP_073085097.1 | -
UMPK: UMP kinase | ATP + UMP ⇌ ADP + UDP | cytosol | 2.7.4.4 | WP_073084562.1 or WP_083549201.1 | -
AP4AS: Ap4A synthetase | 2 ATP + H+ → P1,P4-Bis(5'-adenosyl) tetraphosphate + Diphosphate | cytosol | 2.7.7 | WP_073082008.1 | -
AP4AH: Ap4A hydrolase | P1,P4-Bis(5'-adenosyl) tetraphosphate + H2O → 2 ADP + 2 H+ | cytosol | 3.6.1.41 | WP_073087592.1 | -
ATPHs: ATP amine hydrolysis (spontaneous) | ATP + H+ + H2O → ITP + Ammonium | cytosol | 3.5.4.18 | none (spontaneous) | -
ADK4: Adentylate kinase (ITP) | AMP + ITP ⇌ ADP + IDP | cytosol | - | WP_073084644.1 | -
NTP10: Nucleoside-triphosphatase (ITP) | H2O + ITP → H+ + IDP + Phosphate | cytosol | 3.6.1.5 | WP_073081839.1 | -
NTPP9: Nucleoside triphosphate pyrophosphorylase (itp) | H2O + ITP → H+ + IMP + Diphosphate | cytosol | 3.6.1.8 | WP_073079242.1 or WP_073083836.1 | -
CSND: Cytosine deaminase | Cytosine + H+ + H2O → Ammonium + Uracil | cytosol | 3.5.4.1 | WP_073079900.1 or WP_073084315.1 | -
CYTK1: Cytidylate kinase (CMP) | ATP + CMP ⇌ ADP + CDP | cytosol | 2.7.4.25 | WP_083549201.1 | -
NDPK3: Nucleoside-diphosphate kinase (ATP:CDP) | ATP + CDP ⇌ ADP + CTP | cytosol | 2.7.4.6 | WP_073080495.1 | -
NTP5: Nucleoside-triphosphatase (CTP) | CTP + H2O → CDP + H+ + Phosphate | cytosol | 3.6.1.5 | WP_073081839.1 | -
PYK4: Pyruvate kinase(4) | CDP + H+ + Phosphoenolpyruvate → CTP + Pyruvate | cytosol | 2.7.1.40 | WP_083549868.1 | -
NTPP4: Nucleoside triphosphate pyrophosphorylase (ctp) | CTP + H2O → CMP + H+ + Diphosphate | cytosol | 3.6.1.8 | WP_073078491.1 or WP_073079242.1 | -
RNTR3: Ribonucleoside triphosphate reductase  CTP | CTP + Reduced thioredoxin → DCTP + H2O + Oxidized thioredoxin | cytosol | 1.17.4.2 | WP_073082716.1 or WP_073085490.1 | -
DCTPD: DCTP deaminase | DCTP + H+ + H2O → DUTP + Ammonium | cytosol | 3.5.4.13 | WP_073079207.1 | -
DUTPDP: DUTP diphosphatase | DUTP + H2O → DUMP + H+ + Diphosphate | cytosol | 3.6.1.23 | WP_073079242.1 or WP_073084124.1 | -
NTD1: 5'-nucleotidase (dUMP) | DUMP + H2O → Deoxyuridine + Phosphate | cytosol | 3.1.3.89 | WP_073082428.1 or WP_073085097.1 | -
DURIK1: Deoxyuridine kinase (ATP:Deoxyuridine) | ATP + Deoxyuridine → ADP + DUMP + H+ | cytosol | 2.7.1.21 | WP_073083024.1 | -
TMDS: Thymidylate synthase | DUMP + 5,10-Methylenetetrahydrofolate → 7,8-Dihydrofolate + DTMP | cytosol | 2.1.1.45 | WP_073080185.1 or WP_073081264.1 | -
DTMPK: DTMP kinase | ATP + DTMP ⇌ ADP + DTDP | cytosol | 2.7.4.9 | - | -
NDPK4: Nucleoside-diphosphate kinase (ATP:dTDP) | ATP + DTDP ⇌ ADP + DTTP | cytosol | 2.7.4.6 | WP_073080495.1 | -
NTPP7: Nucleoside triphosphate pyrophosphorylase (dttp) | DTTP + H2O → DTMP + H+ + Diphosphate | cytosol | 3.6.1.19 | WP_073079242.1 | -
NTD5: 5'-nucleotidase (dTMP) | DTMP + H2O → Phosphate + Thymidine | cytosol | 3.1.3.89 | WP_073082428.1 or WP_073085097.1 | -
TMDK1: Thymidine kinase (ATP:thymidine) | ATP + Thymidine → ADP + DTMP + H+ | cytosol | 2.7.1.21 | WP_073083024.1 | -
URIDK2r: Uridylate kinase (dUMP) | ATP + DUMP ⇌ ADP + DUDP | cytosol | 2.7.4.9 | WP_083549201.1 | -
NDPK6: Nucleoside-diphosphate kinase (ATP:dUDP) | ATP + DUDP ⇌ ADP + DUTP | cytosol | 2.7.4.6 | WP_073080495.1 | -
NDPK7: Nucleoside-diphosphate kinase (ATP:dCDP) | ATP + DCDP ⇌ ADP + DCTP | cytosol | 2.7.4.6 | WP_073080495.1 | -
NTPP3: Nucleoside triphosphate pyrophosphorylase (dctp) | DCTP + H2O → DCMP + H+ + Diphosphate | cytosol | 3.6.1.65 | WP_073078491.1 or WP_073079242.1 | -
CYTK2: Cytidylate kinase (dCMP) | ATP + DCMP ⇌ ADP + DCDP | cytosol | 2.7.4.25 | WP_083549201.1 | -
NTD3: 5'-nucleotidase (dCMP) | DCMP + H2O → Deoxycytidine + Phosphate | cytosol | 3.1.3.89 | WP_073085097.1 | -
DCYTD: Deoxycytidine deaminase | Deoxycytidine + H+ + H2O → Deoxyuridine + Ammonium | cytosol | 3.5.4.5 | WP_073081246.1 | -
RNDR3: Ribonucleoside-diphosphate reductase (CDP) | CDP + Reduced thioredoxin → DCDP + H2O + Oxidized thioredoxin | cytosol | 1.17.4.1 | WP_073081682.1 or WP_073087077.1 or WP_083550794.1 or (WP_073076955.1 and WP_073076957.1 and WP_073083104.1) or (WP_073076955.1 and WP_073076957.1 and WP_083550133.1) | -
DGUNC: Diguanylate cyclase | 2 GTP → 2 Diphosphate + Cyclic diguanosine monophosphate | cytosol | - | WP_073078728.1 or WP_073081002.1 or WP_073081250.1 or WP_083550545.1 | -
GTPHs: GTP amine hydrolysis (spontaneous) | GTP + H+ + H2O → Ammonium + XTP | cytosol | - | none (spontaneous) | -
NTPP11: Nucleoside triphosphate pyrophosphorylase (xtp) | H2O + XTP → H+ + Diphosphate + Xanthosine 5'-phosphate | cytosol | 3.6.1.66 | WP_073083836.1 | -
LDGUNPD: Linear diguanylate phosphodiesterase | H2O + 5-Phosphoguanylyl(3->5)guanosine → 2 GMP + H+ | cytosol | - | - | -
NDPK1: Nucleoside-diphosphate kinase (ATP:GDP) | ATP + GDP ⇌ ADP + GTP | cytosol | 2.7.4.6 | WP_073080495.1 | -
NDPK2: Nucleoside-diphosphate kinase (ATP:UDP) | ATP + UDP ⇌ ADP + UTP | cytosol | 2.7.4.6 | WP_073080495.1 | -
NTPP8: Nucleoside triphosphate pyrophosphorylase (utp) | H2O + UTP → H+ + Diphosphate + UMP | cytosol | 3.6.1.8 | WP_073079242.1 | -
RNTR4: Ribonucleoside triphosphate reductase  UTP | Reduced thioredoxin + UTP → DUTP + H2O + Oxidized thioredoxin | cytosol | 1.17.4.2 | WP_073082716.1 or WP_073085490.1 | -
NNATr: Nicotinate-nucleotide adenylyltransferase | ATP + H+ + Nicotinate D-ribonucleotide ⇌ Deamino-NAD+ + Diphosphate | cytosol | 2.7.7.18 | WP_073082672.1 | -
NTD4: 5'-nucleotidase (CMP) | CMP + H2O → Cytidine + Phosphate | cytosol | 3.1.3.91 | WP_073077784.1 or WP_073085097.1 | -
CYTD: Cytidine deaminase | Cytidine + H+ + H2O → Ammonium + Uridine | cytosol | 3.5.4.5 | WP_073081246.1 | -
NTD7: 5'-nucleotidase (AMP) | AMP + H2O → Adenosine + Phosphate | cytosol | 3.1.3.5 | WP_073077784.1 or WP_073085097.1 | -
ADNK1: Adenosine kinase | Adenosine + ATP → ADP + AMP + H+ | cytosol | 2.7.1.74 | WP_073082125.1 or WP_073083392.1 or WP_073084644.1 | -
NTP3: Nucleoside-triphosphatase (GTP) | GTP + H2O → GDP + H+ + Phosphate | cytosol | 3.6.5.6 | WP_073081839.1 | -
NTPP2: Nucleoside triphosphate pyrophosphorylase (gtp) | GTP + H2O → GMP + H+ + Diphosphate | cytosol | 3.6.1.8 | WP_073079242.1 | -
NTPP6: Nucleoside triphosphate pyrophosphorylase (atp) | ATP + H2O → AMP + H+ + Diphosphate | cytosol | 3.6.1.8 | WP_073079242.1 | -
PYK2: Pyruvate kinase(2) | H+ + Phosphoenolpyruvate + UDP → Pyruvate + UTP | cytosol | 2.7.1.40 | WP_083549868.1 | -
PYK3: Pyruvate kinase(3) | GDP + H+ + Phosphoenolpyruvate → GTP + Pyruvate | cytosol | 2.7.1.40 | WP_083549868.1 | -
RNDR1: Ribonucleoside-diphosphate reductase (ADP) | ADP + Reduced thioredoxin → DADP + H2O + Oxidized thioredoxin | cytosol | 1.17.4.1 | WP_073081682.1 or WP_073087077.1 or WP_083550794.1 or (WP_073076955.1 and WP_073076957.1 and WP_073083104.1) or (WP_073076955.1 and WP_073076957.1 and WP_083550133.1) | -
DADK: Deoxyadenylate kinase | ATP + DAMP ⇌ ADP + DADP | cytosol | 2.7.4.3 | WP_073081372.1 or WP_073084644.1 | -
NDPK8: Nucleoside-diphosphate kinase (ATP:dADP) | ATP + DADP ⇌ ADP + DATP | cytosol | 2.7.4.6 | WP_073080495.1 | -
DATPHs: DATP amine hydrolysis (spontaneous) | DATP + H+ + H2O → DITP + Ammonium | cytosol | - | none (spontaneous) | -
NTPP10: Nucleoside triphosphate pyrophosphorylase (ditp) | DITP + H2O → DIMP + H+ + Diphosphate | cytosol | 3.6.1.66 | WP_073079242.1 or WP_073083836.1 | -
NTD12: 5'-nucleotidase (dIMP) | DIMP + H2O → Deoxyinosine + Phosphate | cytosol | - | - | -
NTPP5: Nucleoside triphosphate pyrophosphorylase (datp) | DATP + H2O → DAMP + H+ + Diphosphate | cytosol | 3.6.1.19 | WP_073079242.1 | -
NTD6: 5'-nucleotidase (dAMP) | DAMP + H2O → Deoxyadenosine + Phosphate | cytosol | 3.1.3.89 | WP_073085097.1 | -
RNDR2: Ribonucleoside-diphosphate reductase (GDP) | GDP + Reduced thioredoxin → DGDP + H2O + Oxidized thioredoxin | cytosol | 1.17.4.1 | WP_073081682.1 or WP_073087077.1 or WP_083550794.1 or (WP_073076955.1 and WP_073076957.1 and WP_073083104.1) or (WP_073076955.1 and WP_073076957.1 and WP_083550133.1) | -
DGK1: Deoxyguanylate kinase (dGMP:ATP) | ATP + DGMP ⇌ ADP + DGDP | cytosol | 2.7.4.8 | WP_073084396.1 | -
NDPK5: Nucleoside-diphosphate kinase (ATP:dGDP) | ATP + DGDP ⇌ ADP + DGTP | cytosol | 2.7.4.6 | WP_073080495.1 | -
NTPP1: Nucleoside triphosphate pyrophosphorylase (dgtp) | DGTP + H2O → DGMP + H+ + Diphosphate | cytosol | 3.6.1.19 | WP_073079242.1 | -
NTD8: 5'-nucleotidase (dGMP) | DGMP + H2O → Deoxyguanosine + Phosphate | cytosol | 3.1.3.89 | WP_073085097.1 | -
NTPTP1: Nucleoside triphosphate tripolyhydrolase | DGTP + H2O → Deoxyguanosine + Inorganic triphosphate | cytosol | 3.1.5.1 | WP_073084199.1 | -
RNDR4: Ribonucleoside-diphosphate reductase (UDP) | Reduced thioredoxin + UDP → DUDP + H2O + Oxidized thioredoxin | cytosol | 1.17.4.1 | WP_073081682.1 or WP_073087077.1 or WP_083550794.1 or (WP_073076955.1 and WP_073076957.1 and WP_073083104.1) or (WP_073076955.1 and WP_073076957.1 and WP_083550133.1) | -
RNTR1: Ribonucleoside triphosphate reductase  ATP | ATP + Reduced thioredoxin → DATP + H2O + Oxidized thioredoxin | cytosol | 1.17.4.2 | WP_073082716.1 or WP_073085490.1 | -
RNTR2: Ribonucleoside triphosphate reductase  GTP | GTP + Reduced thioredoxin → DGTP + H2O + Oxidized thioredoxin | cytosol | 1.17.4.2 | WP_073082716.1 or WP_073085490.1 | -

Genes: WP_073080520.1, WP_073083483.1, WP_073084097.1, WP_073084644.1, WP_073084396.1, WP_073082125.1, WP_073083392.1, WP_073078715.1, WP_073079148.1, WP_073082263.1, WP_073086171.1, WP_073083039.1, WP_073087592.1, WP_073082008.1, WP_073079900.1, WP_073084315.1, WP_073081246.1, WP_083549201.1, WP_073081372.1, WP_073079207.1, WP_073078728.1, WP_073081002.1, WP_073081250.1, WP_083550545.1, WP_073083024.1, WP_073077160.1, WP_073079242.1, WP_073084124.1, WP_073086108.1, WP_073077510.1, WP_073086415.1, WP_073087439.1, WP_073077588.1, WP_073080495.1, WP_073082672.1, WP_073082428.1, WP_073085097.1, WP_073077784.1, WP_073081839.1, WP_073083836.1, WP_073078491.1, WP_073084199.1, WP_073084467.1, WP_083549868.1, WP_073087108.1, WP_073081682.1, WP_073087077.1, WP_083550794.1, WP_073076955.1, WP_073076957.1, WP_073083104.1, WP_083550133.1, WP_073082716.1, WP_073085490.1, WP_073080185.1, WP_073081264.1, WP_073084562.1, WP_073080332.1, WP_073080874.1, WP_073084102.1, WP_073077972.1